MapMan bin: Amino acid metabolism > degradation > aromatic amino acid > tyrosine
Species: Ceratophyllum demersum
Database: MapMan bin assignment (PLAZA 5.0)
Identifier: 4.2.8.4
Parent bin: Amino acid metabolism > degradation > aromatic amino acid
Child terms with annotated genes: Amino acid metabolism > degradation > aromatic amino acid > tyrosine > tyrosine aminotransferase (TAT) (3); Amino acid metabolism > degradation > aromatic amino acid > tyrosine > homogentisate dioxygenase (1); Amino acid metabolism > degradation > aromatic amino acid > tyrosine > maleylacetoacetate isomerase (2); Amino acid metabolism > degradation > aromatic amino acid > tyrosine > fumarylacetoacetate hydrolase (FAH) (1)

Amino acid metabolism > degradation > aromatic amino acid > tyrosine > tyrosine aminotransferase (TAT) (3):
CDE02G2334 CDE08G1153 CDE10G0272

Amino acid metabolism > degradation > aromatic amino acid > tyrosine > homogentisate dioxygenase (1):
CDE02G3882

Amino acid metabolism > degradation > aromatic amino acid > tyrosine > maleylacetoacetate isomerase (2):
CDE04G1228 CDE11G0658

Amino acid metabolism > degradation > aromatic amino acid > tyrosine > fumarylacetoacetate hydrolase (FAH) (1):
- CDE07G0927
